A KEGG organism pathway
Organism: Candidatus Caldatribacterium saccharofermentans GBS (Prokaryotes > Bacteria > Atribacterota > Atribacterales)
Derived from the reference map by orthology, which does not show that the pathway is active here.
Only part of this genome's gene assignments is listed here.

## Reactions
  L-Asparagine => L-Asparaginyl-tRNA(Asn). ATP + L-Asparagine + tRNA(Asn) <=> AMP + Diphosphate + L-Asparaginyl-tRNA(Asn) (R03648, EC 6.1.1.22). Catalysed by asparaginyl-tRNA synthetase: asnS (ACPT9Q_00815).

Name of this pathway: Aminoacyl-tRNA biosynthesis - Candidatus Caldatribacterium saccharofermentans GBS
KEGG pathway csah00970
Class: Genetic Information Processing > Translation
